Organism: Neobacillus notoginsengisoli. Proteins placed by automatic annotation (unreviewed entries).

Sub-pathway: L-seryl-tRNA(Sec) from L-serine and tRNA(Sec)
Step 1 of 1: serine--tRNA ligase (EC 6.1.1.11). Genes: serS (D1B31_22940, A0A417YE69)
  tRNA(Sec) + L-serine + ATP = L-seryl-tRNA(Sec) + AMP + diphosphate + H(+) [RHEA:42580]
  tRNA(Ser) + L-serine + ATP = L-seryl-tRNA(Ser) + AMP + diphosphate + H(+) [RHEA:12292]

Sub-pathway: selenocysteinyl-tRNA(Sec) from L-seryl-tRNA(Sec) (bacterial route)
Step 1 of 1: L-seryl-tRNA(Sec) selenium transferase (EC 2.9.1.1). Genes: selA (D1B31_05735, A0A417YX09)
  L-seryl-tRNA(Sec) + selenophosphate + H(+) = L-selenocysteinyl-tRNA(Sec) + phosphate [RHEA:22728]

Pathway: selenocysteinyl-tRNA(Sec) biosynthesis (aminoacyl-trna biosynthesis) in Neobacillus notoginsengisoli.
